Pyruvate metabolism in Staphylococcus warneri L37603
Subsystem of AGORA2 Staphylococcus warneri L37603, a genome-scale metabolic model of Staphylococcus warneri L37603, version 2.01. It holds 28 reactions and 44 genes.

reaction | equation | compartment | EC | gene rule | PMID
AACGLYDH: aldehyde dehydrogenase (aminoacetaldehyde, nad[c]) | Aminoacetaldehyde + Water + Nicotinamide adenine dinucleotide <-> Glycine + 2 proton + Nicotinamide adenine dinucleotide - reduced | cytosol | 1.2.1.3 | WP_002450439.1 or STAWA0001_RS07890 or STAWA0001_RS10940 or WP_002450104.1 or WP_002452256.1 or WP_002451671.1 | -
ACOAH: Acyl-CoA hydrolase | Acyl coenzyme A + Water <-> R total + Coenzyme A + 2 proton | cytosol | - | STAWA0001_RS11130 | -
ACTD: acetoin dehydrogenase | (R)-Acetoin + Nicotinamide adenine dinucleotide -> Diacetyl + proton + Nicotinamide adenine dinucleotide - reduced | cytosol | 1.1.1.5 | STAWA0001_RS01410 | -
ACTNR: (R)-Acetoin racemase | (R)-Acetoin <-> (S)-Acetoin | cytosol | - | STAWA0001_RS02470 or WP_002450587.1 | -
AHGDH: (S)-alpha-hydroxyglutarate dehydrogenase | Nicotinamide adenine dinucleotide + (S)-2-Hydroxyglutarate <-> 2-Oxoglutarate + proton + Nicotinamide adenine dinucleotide - reduced | cytosol | - | WP_002452191.1 | -
AKGS: 2-Oxogluterate synthase | Carbon dioxide + Nicotinamide adenine dinucleotide - reduced + Succinyl-CoA -> 2-Oxoglutarate + Coenzyme A + Nicotinamide adenine dinucleotide | cytosol | 1.2.4.2, 1.8.1.4, 2.3.1.61 | (STAWA0001_RS05430 or WP_002451185.1) or STAWA0001_RS05435 | -
ALCD19: alcohol dehydrogenase (glycerol) | D-Glyceraldehyde + proton + Nicotinamide adenine dinucleotide - reduced <-> Glycerol + Nicotinamide adenine dinucleotide | cytosol | 1.1.1.1 | WP_002450485.1 or WP_002450126.1 | -
DHAPT: Dihydroxyacetone phosphotransferase | glycerone + Phosphoenolpyruvate -> Dihydroxyacetone phosphate + Pyruvate | cytosol | 2.7.1.121 | STAWA0001_RS04625 or STAWA0001_RS04625 or STAWA0001_RS04630 or STAWA0001_RS04635 | -
ACHBS: 2-aceto-2-hydroxybutanoate synthase | 2-Oxobutanoate + proton + Pyruvate -> (S)-2-Aceto-2-hydroxybutanoate + Carbon dioxide | cytosol | 2.2.1.6 | D3P10_RS04305 or WP_002451570.1 | -
LDH_D: D-Lactate Dehydrogenase | D-lactate + Nicotinamide adenine dinucleotide <-> proton + Nicotinamide adenine dinucleotide - reduced + Pyruvate | cytosol | 1.1.1.28 | (STAWA0001_RS00080 or STAWA0001_RS00280) or (STAWA0001_RS00280 or STAWA0001_RS00080) | -
PFL: pyruvate formate lyase | Coenzyme A + Pyruvate -> Acetyl-CoA + Formate | cytosol | 2.3.1.54 | STAWA0001_RS06610 or STAWA0001_RS06605 | -
ACALD: acetaldehyde dehydrogenase (acetylating) | Acetaldehyde + Coenzyme A + Nicotinamide adenine dinucleotide <-> Acetyl-CoA + proton + Nicotinamide adenine dinucleotide - reduced | cytosol | 1.2.1.10 | - | -
ACCOACL: Acetyl-CoA:carbon-dioxide ligase (ADP-forming) | Acetyl-CoA + Carboxybiotin-carboxyl-carrier protein -> Holocarboxylase (biotin covalent bound to Lys residue of apoC) + Malonyl-CoA | cytosol | 6.4.1.2 | STAWA0001_RS10765 and STAWA0001_RS10770 | -
PTAr: phosphotransacetylase | Acetyl-CoA + hydrogenphosphate <-> Acetyl phosphate + Coenzyme A | cytosol | 2.3.1.8 | WP_002451080.1 or STAWA0001_RS04915 | -
ACKr: acetate kinase | Acetate + ATP <-> Acetyl phosphate + ADP | cytosol | 2.7.2.1 | WP_002452203.1 or STAWA0001_RS10715 | -
ACYP_2: acylphosphatase (2) | Acetyl phosphate + Water -> Acetate + proton + hydrogenphosphate | cytosol | 3.6.1.7 | STAWA0001_RS06290 | -
POX: pyruvate oxidase | Water + Pyruvate + Ubiquinone-8 -> Acetate + Carbon dioxide + Ubiquinol-8 | cytosol | 1.2.2.2 | STAWA0001_RS00185 or STAWA0001_RS00185 | -
PYRDC: pyruvate decarboxylase | proton + Pyruvate -> Acetaldehyde + Carbon dioxide | cytosol | 4.1.1.1 | (WP_002452055.1 or STAWA0001_RS09885) or (WP_002452055.1 or STAWA0001_RS09885) | -
PYROX: pyruvate oxidase | proton + O2 + hydrogenphosphate + Pyruvate -> Acetyl phosphate + Carbon dioxide + Hydrogen peroxide | cytosol | 1.2.3.3 | WP_002450129.1 | -
GLYOX: Hydroxyacylglutathione Hydrolase | Water + (R)-S-lactoylglutathionate(1-) -> Reduced glutathione + proton + D-lactate | cytosol | 3.1.2.6 | WP_002451888.1 or STAWA0001_RS09060 | -
D_LACD: D-Lactate dehydrogenase irreversible | 2 Ferricytochrome c + D-lactate -> 2 Ferrocytochrome C + 2 proton + Pyruvate | cytosol | 1.1.2.4, 1.1.2.5 | STAWA0001_RS00280 or STAWA0001_RS00080 | -
LDH_D2: D-lactate dehydrogenase | D-lactate + Ubiquinone-8 -> Pyruvate + Ubiquinol-8 | cytosol | 1.1.2.4 | STAWA0001_RS00280 or STAWA0001_RS00080 | -
LCADi: Lactaldehyde Dehydrogenase | Water + (S)-lactaldehyde + Nicotinamide adenine dinucleotide -> 2 proton + L-lactate + Nicotinamide adenine dinucleotide - reduced | cytosol | 1.2.1.22 | STAWA0001_RS00070 or STAWA0001_RS01685 | -
LACL: S lactate acetaldehyde lyase formate forming | L-lactate -> Acetaldehyde + Formate | cytosol | - | STAWA0001_RS07970 | -
L_LACD: L-Lactate dehydrogenase, irreversible | 2 Ferricytochrome c + L-lactate -> 2 Ferrocytochrome C + 2 proton + Pyruvate | cytosol | - | WP_002450463.1 or STAWA0001_RS01795 | -
L_LACD2: L-Lactate dehydrogenase (ubiquinone) | L-lactate + Ubiquinone-8 -> Pyruvate + Ubiquinol-8 | cytosol | 1.1.2.3 | WP_002450463.1 or STAWA0001_RS01795 | -
L_LACD3: L-Lactate dehydrogenase (menaquinone) | L-lactate + Menaquinone 8 -> Menaquinol 8 + Pyruvate | cytosol | 1.1.2.3 | WP_002450463.1 or STAWA0001_RS01795 | -
ME2: Malic Enzyme (NADP) | L-malate + Nicotinamide adenine dinucleotide phosphate -> Carbon dioxide + Nicotinamide adenine dinucleotide phosphate - reduced + Pyruvate | cytosol | 1.1.1.40 | STAWA0001_RS10760 | -